EMBL GEMs Acinetobacter parvus DSM 16617 CIP 108168: Membrane Lipid Metabolism
Organism: Acinetobacter parvus DSM 16617 CIP 108168
53 reactions and 24 genes.
The model file names no subsystems; reactions are grouped by the subsystem or pathway that their identifiers have in BiGG, VMH, KEGG or MetaCyc, so a group may be only a fragment of its pathway.

- Butanoyl-CoA + FAD <=> Crotonoyl-CoA + FADH2 in the cytosol. Acyl-CoA dehydrogenase (butanoyl-CoA) (EC 1.3.99.3), encoded by ACFPRF_RS01020 [WP_004679699_1] or ACFPRF_RS04525 [WP_004683118_1] or ACFPRF_RS05165 [WP_004683259_1].
- (S)-3-Hydroxybutanoyl-CoA <=> Crotonoyl-CoA + H2O in the cytosol. 3-hydroxyacyl-CoA dehydratase (3-hydroxybutanoyl-CoA) (EC 4.2.1.55), encoded by fadB [WP_004680716_1] or ACFPRF_RS12560 [WP_004681006_1] or ACFPRF_RS02375 [WP_004682671_1].
- FAD + Hexanoyl-CoA (n-C6:0CoA) <=> FADH2 + Trans-Hex-2-enoyl-CoA in the cytosol. Acyl-CoA dehydrogenase (hexanoyl-CoA) (EC 1.3.99.3), encoded by ACFPRF_RS01020 [WP_004679699_1] or ACFPRF_RS04525 [WP_004683118_1] or ACFPRF_RS05165 [WP_004683259_1].
- (S)-3-Hydroxyhexanoyl-CoA <=> H2O + Trans-Hex-2-enoyl-CoA in the cytosol. 3-hydroxyacyl-CoA dehydratase (3-hydroxyhexanoyl-CoA) (EC 4.2.1.74), encoded by fadB [WP_004680716_1] or ACFPRF_RS12560 [WP_004681006_1] or ACFPRF_RS09895 [WP_004681718_1] or ACFPRF_RS02375 [WP_004682671_1].
- FAD + Octanoyl-CoA (n-C8:0CoA) <=> FADH2 + Trans-Oct-2-enoyl-CoA in the cytosol. Acyl-CoA dehydrogenase (octanoyl-CoA) (EC 1.3.99.3), encoded by ACFPRF_RS04525 [WP_004683118_1] or ACFPRF_RS05165 [WP_004683259_1].
- (S)-3-Hydroxyoctanoyl-CoA <=> H2O + Trans-Oct-2-enoyl-CoA in the cytosol. 3-hydroxyacyl-CoA dehydratase (3-hydroxyoctanoyl-CoA) (EC 4.2.1.74), encoded by fadB [WP_004680716_1] or ACFPRF_RS12560 [WP_004681006_1] or ACFPRF_RS09895 [WP_004681718_1] or ACFPRF_RS02375 [WP_004682671_1].
- Dodecanoyl-CoA (n-C12:0CoA) + FAD => Trans-Dodec-2-enoyl-CoA + FADH2 in the cytosol. Acyl-CoA dehydrogenase (dodecanoyl-CoA) (EC 1.3.99.3), encoded by ACFPRF_RS04525 [WP_004683118_1] or ACFPRF_RS05165 [WP_004683259_1].
- (S)-3-Hydroxydodecanoyl-CoA <=> Trans-Dodec-2-enoyl-CoA + H2O in the cytosol. 3-hydroxyacyl-CoA dehydratase (3-hydroxydodecanoyl-CoA) (EC 4.2.1.74), encoded by fadB [WP_004680716_1] or ACFPRF_RS12560 [WP_004681006_1] or ACFPRF_RS02375 [WP_004682671_1].
- FAD + Tetradecanoyl-CoA (n-C14:0CoA) <=> FADH2 + Trans-Tetradec-2-enoyl-CoA in the cytosol. Acyl-CoA dehydrogenase (tetradecanoyl-CoA) (EC 1.3.99.3), encoded by ACFPRF_RS04525 [WP_004683118_1] or ACFPRF_RS05165 [WP_004683259_1].
- Tetradecenoyl-CoA (n-C14:1CoA) <=> Trans-Tetradec-2-enoyl-CoA in the cytosol. 3-cis-2-trans-enoyl-CoA isomerase (EC 5.3.3.8), encoded by ACFPRF_RS10100 [WP_004681656_1] or ACFPRF_RS02375 [WP_004682671_1].
- (S)-3-Hydroxytetradecanoyl-CoA <=> H2O + Trans-Tetradec-2-enoyl-CoA in the cytosol. 3-hydroxyacyl-CoA dehydratase (3-hydroxytetradecanoyl-CoA) (EC 4.2.1.74), encoded by fadB [WP_004680716_1] or ACFPRF_RS12560 [WP_004681006_1] or ACFPRF_RS09895 [WP_004681718_1] or ACFPRF_RS02375 [WP_004682671_1].
- FAD + Stearoyl-CoA (n-C18:0CoA) <=> FADH2 + Trans-Octadec-2-enoyl-CoA in the cytosol. Acyl-CoA dehydrogenase (octadecanoyl-CoA), encoded by ACFPRF_RS04525 [WP_004683118_1] or ACFPRF_RS05165 [WP_004683259_1].
- Octadecenoyl-CoA (n-C18:1CoA) <=> Trans-Octadec-2-enoyl-CoA in the cytosol. 3-cis-2-trans-enoyl-CoA isomerase (EC 5.3.3.8), encoded by ACFPRF_RS10100 [WP_004681656_1] or ACFPRF_RS02375 [WP_004682671_1].
- (S)-3-Hydroxyoctadecanoyl-CoA <=> H2O + Trans-Octadec-2-enoyl-CoA in the cytosol. 3-hydroxyacyl-CoA dehydratase (3-hydroxyoctadecanoyl-CoA) (EC 4.2.1.134), encoded by ACFPRF_RS02375 [WP_004682671_1].
- Hexadecenoyl-CoA (n-C16:1CoA) <=> Trans-Hexadec-2-enoyl-CoA in the cytosol. 3-cis-2-trans-enoyl-CoA isomerase (EC 5.3.3.8), encoded by ACFPRF_RS10100 [WP_004681656_1] or ACFPRF_RS02375 [WP_004682671_1].
- FAD + Palmitoyl-CoA (n-C16:0CoA) <=> FADH2 + Trans-Hexadec-2-enoyl-CoA in the cytosol. Acyl-CoA dehydrogenase (hexadecanoyl-CoA) (EC 1.3.99.3), encoded by ACFPRF_RS04525 [WP_004683118_1] or ACFPRF_RS05165 [WP_004683259_1].
- (S)-3-Hydroxyhexadecanoyl-CoA <=> H2O + Trans-Hexadec-2-enoyl-CoA in the cytosol. 3-hydroxyacyl-CoA dehydratase (3-hydroxyhexadecanoyl-CoA) (EC 4.2.1.74), encoded by fadB [WP_004680716_1] or ACFPRF_RS12560 [WP_004681006_1] or ACFPRF_RS09895 [WP_004681718_1] or ACFPRF_RS02375 [WP_004682671_1].
- 2 Acetyl-CoA <=> Acetoacetyl-CoA + CoA in the cytosol. Acetyl-CoA C-acetyltransferase (EC 2.3.1.9), encoded by fadA [WP_004680717_1] or ACFPRF_RS13110 [WP_004680908_1] or ACFPRF_RS04295 [WP_004683057_1] or ACFPRF_RS04330 [WP_004683064_1].
- Acetoacetyl-CoA + H+ + NADH <=> (S)-3-Hydroxybutanoyl-CoA + NAD+ in the cytosol. 3-hydroxyacyl-CoA dehydrogenase (acetoacetyl-CoA) (EC 1.1.1.35), encoded by ACFPRF_RS00090 [WP_004682132_1].
- (S)-3-Hydroxybutanoyl-CoA + NAD+ => Acetoacetyl-CoA + H+ + NADH in the cytosol. 3-hydroxyacyl-CoA dehydrogenase (acetoacetyl-CoA) (EC 1.1.1.35), encoded by fadB [WP_004680716_1] or ACFPRF_RS13335 [WP_004680860_1] or ACFPRF_RS10100 [WP_004681656_1].
- Acetoacetyl-CoA + CoA => 2 Acetyl-CoA in the cytosol. 3-ketoacyl-CoA thiolase (EC 2.3.1.9), encoded by fadA [WP_004680717_1] or ACFPRF_RS13110 [WP_004680908_1] or ACFPRF_RS04295 [WP_004683057_1].
- Acetyl-CoA + Butanoyl-CoA <=> 3-Oxohexanoyl-CoA + CoA in the cytosol. Acetyl-CoA C-acyltransferase (butanoyl-CoA) (r) (EC 2.3.1.9), encoded by fadA [WP_004680717_1] or ACFPRF_RS13110 [WP_004680908_1] or ACFPRF_RS04295 [WP_004683057_1] or ACFPRF_RS04330 [WP_004683064_1].
- 3-Oxohexanoyl-CoA + H+ + NADH <=> (S)-3-Hydroxyhexanoyl-CoA + NAD+ in the cytosol. 3-hydroxyacyl-CoA dehydrogenase (3-oxohexanoyl-CoA) (EC 1.1.1.35), encoded by ACFPRF_RS00090 [WP_004682132_1].
- (S)-3-Hydroxyhexanoyl-CoA + NAD+ => 3-Oxohexanoyl-CoA + H+ + NADH in the cytosol. 3-hydroxyacyl-CoA dehydrogenase (3-oxohexanoyl-CoA) (EC 1.1.1.35), encoded by fadB [WP_004680716_1] or ACFPRF_RS13335 [WP_004680860_1] or ACFPRF_RS10100 [WP_004681656_1].
- Acetyl-CoA + Hexanoyl-CoA (n-C6:0CoA) <=> 3-Oxooctanoyl-CoA + CoA in the cytosol. Acetyl-CoA C-acyltransferase (hexanoyl-CoA) (r) (EC 2.3.1.9), encoded by fadA [WP_004680717_1] or ACFPRF_RS13110 [WP_004680908_1] or ACFPRF_RS04295 [WP_004683057_1] or ACFPRF_RS04330 [WP_004683064_1].
- 3-Oxooctanoyl-CoA + H+ + NADH <=> (S)-3-Hydroxyoctanoyl-CoA + NAD+ in the cytosol. 3-hydroxyacyl-CoA dehydrogenase (3-oxooctanoyl-CoA) (EC 1.1.1.35), encoded by ACFPRF_RS00090 [WP_004682132_1].
- (S)-3-Hydroxyoctanoyl-CoA + NAD+ => 3-Oxooctanoyl-CoA + H+ + NADH in the cytosol. 3-hydroxyacyl-CoA dehydrogenase (3-oxooctanoyl-CoA) (EC 1.1.1.35), encoded by fadB [WP_004680716_1] or ACFPRF_RS13335 [WP_004680860_1] or ACFPRF_RS10100 [WP_004681656_1].
- Acetyl-CoA + Octanoyl-CoA (n-C8:0CoA) <=> 3-Oxodecanoyl-CoA + CoA in the cytosol. Acetyl-CoA C-acyltransferase (octanoyl-CoA) (r) (EC 2.3.1.9), encoded by fadA [WP_004680717_1] or ACFPRF_RS13110 [WP_004680908_1] or ACFPRF_RS04295 [WP_004683057_1] or ACFPRF_RS04330 [WP_004683064_1].
- 3-Oxodecanoyl-CoA + H+ + NADH <=> (S)-3-Hydroxydecanoyl-CoA + NAD+ in the cytosol. 3-hydroxyacyl-CoA dehydrogenase (3-oxodecanoyl-CoA) (EC 1.1.1.35), encoded by ACFPRF_RS00090 [WP_004682132_1].
- (S)-3-Hydroxydecanoyl-CoA <=> Trans-Dec-2-enoyl-CoA + H2O in the cytosol. 3-hydroxyacyl-CoA dehydratase (3-hydroxydecanoyl-CoA) (EC 4.2.1.74), encoded by fadB [WP_004680716_1] or ACFPRF_RS12560 [WP_004681006_1] or ACFPRF_RS09895 [WP_004681718_1] or ACFPRF_RS02375 [WP_004682671_1].
- Decanoyl-CoA (n-C10:0CoA) + FAD <=> Trans-Dec-2-enoyl-CoA + FADH2 in the cytosol. Acyl-CoA dehydrogenase (decanoyl-CoA) (EC 1.3.99.3), encoded by ACFPRF_RS04525 [WP_004683118_1] or ACFPRF_RS05165 [WP_004683259_1].
- (S)-3-Hydroxydecanoyl-CoA + NAD+ => 3-Oxodecanoyl-CoA + H+ + NADH in the cytosol. 3-hydroxyacyl-CoA dehydrogenase (3-oxodecanoyl-CoA) (EC 1.1.1.35), encoded by fadB [WP_004680716_1] or ACFPRF_RS13335 [WP_004680860_1] or ACFPRF_RS10100 [WP_004681656_1].
- Acetyl-CoA + Dodecanoyl-CoA (n-C12:0CoA) <=> 3-Oxotetradecanoyl-CoA + CoA in the cytosol. Acetyl-CoA C-acyltransferase (dodecanoyl-CoA) (r) (EC 2.3.1.9), encoded by fadA [WP_004680717_1] or ACFPRF_RS13110 [WP_004680908_1] or ACFPRF_RS04295 [WP_004683057_1] or ACFPRF_RS04330 [WP_004683064_1].
- 3-Oxotetradecanoyl-CoA + H+ + NADH <=> (S)-3-Hydroxytetradecanoyl-CoA + NAD+ in the cytosol. 3-hydroxyacyl-CoA dehydrogenase (3-oxotetradecanoyl-CoA) (EC 1.1.1.35), encoded by ACFPRF_RS00090 [WP_004682132_1].
- (S)-3-Hydroxytetradecanoyl-CoA + NAD+ => 3-Oxotetradecanoyl-CoA + H+ + NADH in the cytosol. 3-hydroxyacyl-CoA dehydrogenase (3-oxotetradecanoyl-CoA) (EC 1.1.1.35), encoded by fadB [WP_004680716_1] or ACFPRF_RS13335 [WP_004680860_1] or ACFPRF_RS10100 [WP_004681656_1].
- Acetyl-CoA + Tetradecanoyl-CoA (n-C14:0CoA) <=> 3-Oxohexadecanoyl-CoA + CoA in the cytosol. Acetyl-CoA C-acyltransferase (tetradecanoyl-CoA) (r) (EC 2.3.1.9), encoded by fadA [WP_004680717_1] or ACFPRF_RS13110 [WP_004680908_1] or ACFPRF_RS04295 [WP_004683057_1] or ACFPRF_RS04330 [WP_004683064_1].
- 3-Oxohexadecanoyl-CoA + H+ + NADH <=> (S)-3-Hydroxyhexadecanoyl-CoA + NAD+ in the cytosol. 3-hydroxyacyl-CoA dehydrogenase (3-oxohexadecanoyl-CoA) (EC 1.1.1.35), encoded by ACFPRF_RS00090 [WP_004682132_1].
- (S)-3-Hydroxyhexadecanoyl-CoA + NAD+ => 3-Oxohexadecanoyl-CoA + H+ + NADH in the cytosol. 3-hydroxyacyl-CoA dehydrogenase (3-oxohexadecanoyl-CoA) (EC 1.1.1.35), encoded by fadB [WP_004680716_1] or ACFPRF_RS13335 [WP_004680860_1] or ACFPRF_RS10100 [WP_004681656_1].
- 3-Oxooctadecanoyl-CoA + CoA <=> Acetyl-CoA + Palmitoyl-CoA (n-C16:0CoA) in the cytosol. Acetyl-CoA acyltransferase (hexadecanoyl-CoA), (r), encoded by fadA [WP_004680717_1] or ACFPRF_RS13110 [WP_004680908_1] or ACFPRF_RS04295 [WP_004683057_1] or ACFPRF_RS04330 [WP_004683064_1].
- Acetyl-CoA + ATP + Bicarbonate => ADP + H+ + Malonyl-CoA + Phosphate in the cytosol. Acetyl-CoA carboxylase (EC 6.4.1.2), encoded by accB [WP_004679741_1] and ACFPRF_RS04185 [WP_004683033_1] and accC [WP_010589275_1] and WP_010589359.1.
- Acyl carrier protein + Malonyl-CoA <=> CoA + Malonyl-[acyl-carrier protein] in the cytosol. Malonyl-CoA-ACP transacylase (EC 2.3.1.86), encoded by fabD [WP_004960135_1] or (acpP [WP_004655272_1] and fabD [WP_004960135_1]).
- Acetyl-ACP + H+ + Malonyl-[acyl-carrier protein] => Acyl carrier protein + Acetoacetyl-ACP + CO2 in the cytosol. Beta-ketoacyl-ACP synthase (EC 2.3.1.86), encoded by ACFPRF_RS00985 [WP_004682331_1] or ACFPRF_RS03255 [WP_004682817_1].
- Acyl carrier protein + Acetyl-CoA <=> Acetyl-ACP + CoA in the cytosol. Acetyl-CoA ACP transacylase (EC 2.3.1.86), encoded by ACFPRF_RS00985 [WP_004682331_1] or ACFPRF_RS03255 [WP_004682817_1].
- Acetyl-CoA + H+ + Malonyl-[acyl-carrier protein] => Acetoacetyl-ACP + CO2 + CoA in the cytosol. Beta-ketoacyl-ACP synthase (2) (EC 2.3.1.180), encoded by ACFPRF_RS00985 [WP_004682331_1].
- Dodecanoyl-ACP (n-C12:0ACP) + 2 H+ + Malonyl-[acyl-carrier protein] + NADPH => (R)-3-Hydroxytetradecanoyl-[acyl-carrier protein] + Acyl carrier protein + CO2 + NADP+ in the cytosol. 3-hydroxy-myristoyl-ACP synthesis, encoded by ACFPRF_RS03255 [WP_004682817_1] and fabG [WP_004682865_1].
- H+ + Malonyl-[acyl-carrier protein] => Acetyl-ACP + CO2 in the cytosol. Malonyl-ACP decarboxylase (EC 4.1.1.87), encoded by ACFPRF_RS00985 [WP_004682331_1] or ACFPRF_RS03255 [WP_004682817_1].
- 3-Oxododecanoyl-CoA + CoA => Acetyl-CoA + Decanoyl-CoA (n-C10:0CoA) in the cytosol. Acetyl-CoA C-acyltransferase (decanoyl-CoA) (r) (EC 2.3.1.9), encoded by fadA [WP_004680717_1] or ACFPRF_RS13110 [WP_004680908_1] or ACFPRF_RS04295 [WP_004683057_1] or ACFPRF_RS04330 [WP_004683064_1].
- H2O + 0.02 CDPdiacylglycerol (E coli) => CMP + 2 H+ + 0.02 Phosphatidate (E.coli) in the cytosol. CDP-Diacylglycerol pyrophostatase (Ecoli), no gene assigned.
- CTP + H+ + 0.02 Phosphatidate (E.coli) <=> Diphosphate + 0.02 CDPdiacylglycerol (E coli) in the cytosol. CDP-Diacylglycerol synthetase (Ecoli), encoded by ACFPRF_RS13520 [WP_004680832_1].
- 3-Oxododecanoyl-CoA + H+ + NADH <=> (S)-3-Hydroxydodecanoyl-CoA + NAD+ in the cytosol. 3-hydroxyacyl-CoA dehydrogenase (3-oxododecanoyl-CoA) (EC 1.1.1.35), encoded by ACFPRF_RS00090 [WP_004682132_1].
- (S)-3-Hydroxydodecanoyl-CoA + NAD+ => 3-Oxododecanoyl-CoA + H+ + NADH in the cytosol. 3-hydroxyacyl-CoA dehydrogenase (3-oxododecanoyl-CoA) (EC 1.1.1.35), encoded by fadB [WP_004680716_1] or ACFPRF_RS13335 [WP_004680860_1] or ACFPRF_RS10100 [WP_004681656_1].
- 3-Oxooctadecanoyl-CoA + H+ + NADH <=> (S)-3-Hydroxyoctadecanoyl-CoA + NAD+ in the cytosol. 3-hydroxyacyl-CoA dehydrogenase (3-oxooctadecanoyl-CoA), peroxisomal (EC 1.1.1.35), encoded by ACFPRF_RS00090 [WP_004682132_1].
- (S)-3-Hydroxyoctadecanoyl-CoA + NAD+ => 3-Oxooctadecanoyl-CoA + H+ + NADH in the cytosol. 3-hydroxyacyl-CoA dehydrogenase (3-oxooctadecanoyl-CoA) (EC 1.1.1.35), encoded by ACFPRF_RS10100 [WP_004681656_1].

Genes: fadA, ACFPRF_RS13110, ACFPRF_RS04295, ACFPRF_RS04330, accB, ACFPRF_RS04185, accC, WP_010589359.1, ACFPRF_RS01020, ACFPRF_RS04525, ACFPRF_RS05165, ACFPRF_RS00985, ACFPRF_RS03255, ACFPRF_RS10100, ACFPRF_RS02375, ACFPRF_RS13520, fadB, ACFPRF_RS12560, ACFPRF_RS09895, ACFPRF_RS00090, ACFPRF_RS13335, fabG, fabD, acpP